Pathway: Biotin metabolism - Sutcliffiella horikoshii
KEGG pathway bhk00780
Organism: Sutcliffiella horikoshii (Prokaryotes > Bacteria > Bacilli > Sutcliffiella)
Derived from the reference map by orthology, which does not show that the pathway is active here.
Class: Metabolism > Metabolism of cofactors and vitamins

[Pimeloyl-ACP biosynthesis, BioC-BioH pathway, malonyl-ACP => pimeloyl-ACP (module M00572, partly present)]
1. Malonyl-[acyl-carrier protein] => Malonyl-[acp] methyl ester. Reaction R09543. No gene is listed for this step.
2. Malonyl-[acp] methyl ester => 3-Ketoglutaryl-[acp] methyl ester. Malonyl-[acp] methyl ester + Malonyl-[acyl-carrier protein] <=> 3-Ketoglutaryl-[acp] methyl ester + CO2 + Acyl-carrier protein (R10115, EC 2.3.1.179). Catalysed by 3-oxoacyl-[acyl-carrier-protein] synthase II: B4U37_06995.
3. 3-Ketoglutaryl-[acp] methyl ester => 3-Hydroxyglutaryl-[acp] methyl ester. 3-Ketoglutaryl-[acp] methyl ester + NADPH + H+ <=> 3-Hydroxyglutaryl-[acp] methyl ester + NADP+ (R10116, EC 1.1.1.100). Catalysed by 3-oxoacyl-[acyl-carrier protein] reductase: B4U37_06675, B4U37_02735, B4U37_08135, B4U37_09795, B4U37_10280, fabG (B4U37_16825).
4. 3-Hydroxyglutaryl-[acp] methyl ester => Enoylglutaryl-[acp] methyl ester. 3-Hydroxyglutaryl-[acp] methyl ester <=> Enoylglutaryl-[acp] methyl ester + H2O (R10117, EC 4.2.1.59). Catalysed by 3-hydroxyacyl-[acyl-carrier-protein] dehydratase: B4U37_20150.
5. Enoylglutaryl-[acp] methyl ester => Glutaryl-[acp] methyl ester. Enoylglutaryl-[acp] methyl ester + NADPH + H+ <=> Glutaryl-[acp] methyl ester + NADP+ (R10118, EC 1.3.1.10). Catalysed by enoyl-[acyl-carrier protein] reductase I: B4U37_07220.
6. Glutaryl-[acp] methyl ester => 3-Ketopimeloyl-[acp] methyl ester. Glutaryl-[acp] methyl ester + Malonyl-[acyl-carrier protein] <=> 3-Ketopimeloyl-[acp] methyl ester + CO2 + Acyl-carrier protein (R10119, EC 2.3.1.179). Catalysed by 3-oxoacyl-[acyl-carrier-protein] synthase II: B4U37_06995.
7. 3-Ketopimeloyl-[acp] methyl ester => 3-Hydroxypimeloyl-[acp] methyl ester. 3-Ketopimeloyl-[acp] methyl ester + NADPH + H+ <=> 3-Hydroxypimeloyl-[acp] methyl ester + NADP+ (R10120, EC 1.1.1.100). Catalysed by 3-oxoacyl-[acyl-carrier protein] reductase: B4U37_06675, B4U37_02735, B4U37_08135, B4U37_09795, B4U37_10280, fabG.
8. 3-Hydroxypimeloyl-[acp] methyl ester => Enoylpimeloyl-[acp] methyl ester. 3-Hydroxypimeloyl-[acp] methyl ester <=> Enoylpimeloyl-[acp] methyl ester + H2O (R10121, EC 4.2.1.59). Catalysed by 3-hydroxyacyl-[acyl-carrier-protein] dehydratase: B4U37_20150.
9. Enoylpimeloyl-[acp] methyl ester => Pimeloyl-[acyl-carrier protein] methyl ester. Enoylpimeloyl-[acp] methyl ester + NADPH + H+ <=> Pimeloyl-[acyl-carrier protein] methyl ester + NADP+ (R10122, EC 1.3.1.10). Catalysed by enoyl-[acyl-carrier protein] reductase I: B4U37_07220.
10. Pimeloyl-[acyl-carrier protein] methyl ester => Pimeloyl-[acyl-carrier protein]. Reaction R09725. No gene is listed for this step.

[Further reactions]
Dethiobiotin => Biotin. Dethiobiotin + Sulfur donor + 2 S-Adenosyl-L-methionine + 2 e- + 2 H+ <=> Biotin + 2 L-Methionine + 2 5'-Deoxyadenosine (R01078, EC 2.8.1.6). Catalysed by biotin synthase: B4U37_01335.
Biotin => Biotinyl-5'-AMP. ATP + Biotin <=> Diphosphate + Biotinyl-5'-AMP (R01074, EC 6.3.4.15). Catalysed by BirA family transcriptional regulator, biotin operon repressor / biotin---[acetyl-CoA-carboxylase] ligase: B4U37_12655.
Biotinyl-5'-AMP => Holo-[carboxylase]. Biotinyl-5'-AMP + Apo-[carboxylase] <=> AMP + Holo-[carboxylase] (R05145, EC 6.3.4.15). Catalysed by BirA family transcriptional regulator, biotin operon repressor / biotin---[acetyl-CoA-carboxylase] ligase: B4U37_12655.
